# Cadherin signaling - Crocuta crocuta (spotted hyena)
KEGG pathway ccru04519
Organism: Crocuta crocuta (spotted hyena) (Eukaryotes > Animals > Mammals > Carnivora)
Derived from the reference map by orthology, which does not show that the pathway is active here.
Only part of this genome's gene assignments is listed here.

Interactions and regulation (reference wiring, genes placed by orthology)
- The complex of WASF1 + ABI2 + BRK1 + NCKAP1/NCKAP1L + CYFIP1/CYFIP2 activates ARPC5 group (ARPC5, ARPC5L, ARPC4, ARPC3, ARPC1B, ARPC1A, ACTR3B, ACTR3, ACTR2, ARPC2).
- ARPC5 group activates ACTG1/ACTB.
- WNT16 group (WNT16, WNT4, WNT1, WNT2, WNT2B, WNT5B, WNT5A, WNT6, WNT7B, WNT7A, WNT10A, WNT10B, WNT11, WNT9B) activates the complex of LRP6/LRP5 + FZD10 group (FZD10, FZD9, FZD2, FZD5, FZD8, FZD3, FZD7, FZD1, FZD4, FZD6).
- The complex of LRP6/LRP5 + FZD10 group activates DVL2/DVL3/DVL1.
- DVL2/DVL3/DVL1 inhibits the complex of GSK3B + AXIN1/AXIN2 + APC/APC2.
- CDH3 group (CDH3, CDH4, CDH5, CDH11, CDH12, CDH15, CDH16, CDH23, CDH1) dissociates from CTNND1/CTNND2 and CTNNB1.
- CTNND1/CTNND2 activates VAV3/VAV2/VAV1.
- CTNND1/CTNND2 inhibits RHOA.
- VAV3/VAV2/VAV1 activates CDC42 and RAC1/RAC2.
- RHOA activates ROCK1/ROCK2.
- ROCK1/ROCK2 indirectly activates CHUK/IKBKB/IKBKG.
- CHUK/IKBKB/IKBKG phosphorylates NFKBIA.
- NFKBIA dissociates from the complex of NFKB1 + RELA.
- CTNNB1 indirectly activates CTNNB1.
- CTNNB1 dissociates from CTNNA2/CTNNA1/CTNNA3.
- CTNNB1 activates the complex of TCF7/TCF7L2 + EP300/CREBBP.
- CTNNA2/CTNNA1/CTNNA3 inhibits CHUK/IKBKB/IKBKG.
- GSK3B inhibits CTNNB1 by phosphorylation.
- AXIN1/AXIN2 activates the complex of GSK3B + APC/APC2 + CSNK1A1/144222572 [CSNK1A].
- PTK2B inhibits RAC1/RAC2.
- PTK2B inhibits GSK3B by phosphorylation.
- RAC1/RAC2 activates WASF1.
- CDH3 group binds CTNNB1, JUP and CTNND1/CTNND2.
- CDH3 group activates EGFR/ERBB2, FGFR1, MET, FLT4/KDR, IGF1R and PDGFRA/PDGFRB.
- CTNND1/CTNND2 activates ARHGAP35.
- ARHGAP35 inhibits RHOA.
- JUP binds CTNNA2/CTNNA1/CTNNA3.
- CTNNA2/CTNNA1/CTNNA3 binds AJUBA/LIMD1, ACTG1/ACTB and AFDN group (AFDN, VCL, ACTN1, ACTN4).
- CTNNA2/CTNNA1/CTNNA3 activates NF2.
- AJUBA/LIMD1 indirectly activates the complex of TEAD2 group (TEAD2, TEAD3, TEAD4, TEAD1) + WWTR1.
- AJUBA/LIMD1 inhibits LATS2/LATS1.
- LATS2/LATS1 inhibits the complex of TEAD2 group + WWTR1 by phosphorylation.
- AFDN group binds ACTG1/ACTB.
- CTNNB1 binds CTNNA2/CTNNA1/CTNNA3.
- NF2 activates SAV1.
- SAV1 activates LATS2/LATS1 by phosphorylation.
- PCDH20 group (PCDH20, PCDH9, PCDH1, 144222404 [PCDHD1], 144233286 [PCDHD1]) inhibits PPP1CC/PPP1CA/PPP1CB and CTNNB1.
- PCDH19 indirectly activates the complex of GSK3B + APC/APC2 + CSNK1A1/144222572 [CSNK1A].
- TAOK1/TAOK2/TAOK3 activates MAP2K3 by phosphorylation.
- MAP2K3 activates MAPK13 group (MAPK13, MAPK14, MAPK11, MAPK12) by phosphorylation.
- MAPK13 group activates TAOK1/TAOK2/TAOK3.
- EGFR/ERBB2 indirectly activates RRAS2 group (RRAS2, MRAS, HRAS, KRAS, NRAS, RRAS).
- RRAS2 group activates RAF1.
- RAF1 activates MAP2K1/MAP2K2 by phosphorylation.
- MAP2K1/MAP2K2 activates MAPK1/MAPK3 by phosphorylation.
- PCDH19 binds GABRA4 group (GABRA4, GABRA2, GABRA5, GABRA6, GABRA1, GABRB3, GABRB1, GABRD, GABRE, GABRG1, GABRG3, GABRG2, GABRP, GABRQ, 144222280 [GABRA], 144245379 [GABRB]) and the complex of WASF1 + ABI2 + BRK1 + NCKAP1/NCKAP1L + CYFIP1/CYFIP2.
- The complex of WASF1 + ABI2 + BRK1 + NCKAP1/NCKAP1L + CYFIP1/CYFIP2 activates ARPC5 group.
- ACTG1/ACTB indirectly activates GABRA4 group.
- SHOC2 activates RRAS2 group.
- PCDH15 binds CDH23.
- CDH23 binds USH1C/USH1G.
- USH1C/USH1G binds MYO7A.
- CDH23 binds PCDH15.
- PCDH15 binds the complex of LHFPL3 group (LHFPL3, LHFPL4, LHFPL6, LHFPL5, LHFPL2, LHFPL1) + TMIE + TMC6 group (TMC6, TMC8, TMC4, TMC1, TMC2, TMC7, TMC5, TMC3) + CIB2.
- WNT16 group activates the complex of LRP6/LRP5 + FZD10 group.
- The complex of LRP6/LRP5 + FZD10 group indirectly activates CTNNB1.
- CTNNB1 activates the complex of TCF7/TCF7L2 + EP300/CREBBP.
- The complex of DSG4 group (DSG4, DSG1, DSG2, DSG3) + DSC1 binds the complex of PKP3 + DSP + JUP.
- The complex of DSG4 group + DSC1 indirectly activates GJA1/144235436 [GJA1] and SCN3B group (SCN3B, SCN1B, SCN2B, SCN4B, SCN5A).
- The complex of PKP3 + DSP + JUP binds KRT39 group (KRT39, KRT12, KRT19, DES).
- JUP inhibits CTNNB1.
- FAT4 binds AMOTL2/AMOTL1, the complex of MPDZ + PALS1 and ATN1.
- CELSR3/CELSR2/CELSR1 binds the complex of CELSR3/CELSR2/CELSR1 + VANGL2/VANGL1.
- FAT2/FAT1/FAT3 binds ATN1, ABI2 group (ABI2, NCKAP1, NCKAP1L, CYFIP1, CYFIP2, BRK1, WASF1) and ENAH/VASP.
- VANGL2/VANGL1 activates PRICKLE3 group (PRICKLE3, PRICKLE1, PRICKLE2, PRICKLE4).
- WNT5B/WNT5A/WNT11 activates the complex of CELSR3/CELSR2/CELSR1 + FZD10 group.
- The complex of CELSR3/CELSR2/CELSR1 + FZD10 group activates the complex of DVL2/DVL3/DVL1 + ANKRD6.
- The complex of DVL2/DVL3/DVL1 + ANKRD6 activates DAAM2/DAAM1.
- The complex of DVL2/DVL3/DVL1 + ANKRD6 indirectly activates RAC1/RAC2.
- DAAM2/DAAM1 dissociates from RHOA.
- RHOA indirectly activates MAPK9/MAPK8/MAPK10.
- RAC1/RAC2 indirectly activates MAPK9/MAPK8/MAPK10.

Genes
- WNT2 (144224931): wingless-type MMTV integration site family, member 2 [K00182]
- WNT2B (144244847): wingless-type MMTV integration site family, member 2 [K00182]
- WNT4 (144241259): wingless-type MMTV integration site family, member 4 [K00408]
- WNT5B (144227389): wingless-type MMTV integration site family, member 5 [K00444]
- WNT5A (144241963): wingless-type MMTV integration site family, member 5 [K00444]
- WNT6 (144218706): wingless-type MMTV integration site family, member 6 [K00445]
- WNT7B (144226590): wingless-type MMTV integration site family, member 7 [K00572]
- WNT7A (144231277): wingless-type MMTV integration site family, member 7 [K00572]
- WNT9B (144244975): protein Wnt-9b [K01064]
- WNT10A (144218691): wingless-type MMTV integration site family, member 10 [K01357]
- WNT10B (144222875): wingless-type MMTV integration site family, member 10 [K01357]
- WNT11 (144242904): wingless-type MMTV integration site family, member 11 [K01384]
- WNT16 (144239228): wingless-type MMTV integration site family, member 16 [K01558]
- APC (144225929): adenomatosis polyposis coli protein [K02085]
- APC2 (144228712): adenomatosis polyposis coli protein [K02085]
- CTNNB1 (144223567): catenin beta 1 [K02105]
- AXIN1 (144230391): axin 1 [K02157]
- FZD2 (144217979): frizzled 2 [K02235]
- FZD3 (144236083): frizzled 3 [K02329]
- DVL2 (144217219): segment polarity protein dishevelled [K02353]
- DVL3 (144223633): segment polarity protein dishevelled [K02353]
- DVL1 (144231445): segment polarity protein dishevelled [K02353]
- FZD4 (144243837): frizzled 4 [K02354]
- FZD5 (144237832): frizzled 5/8 [K02375]
- FZD8 (144238031): frizzled 5/8 [K02375]
- FZD6 (144218349): frizzled 6 [K02376]
- FZD7 (144217875): frizzled 1/7 [K02432]
- FZD1 (144233790): frizzled 1/7 [K02432]
- NFKB1 (144224662): nuclear factor NF-kappa-B p105 subunit [K02580]
- TCF7 (144235191): transcription factor 7 [K02620]
- HRAS (144239339): GTPase HRas [K02833]
- FZD10 (144229620): frizzled 9/10 [K02842]
- FZD9 (144242839): frizzled 9/10 [K02842]
- LRP6 (144225283): low density lipoprotein receptor-related protein 5/6 [K03068]
- LRP5 (144233564): low density lipoprotein receptor-related protein 5/6 [K03068]
- GSK3B (144242007): glycogen synthase kinase 3 beta [K03083; EC 2.7.11.26]
- WNT1 (144222876): wingless-type MMTV integration site family, member 1 [K03209]
- EGFR (144232991): epidermal growth factor receptor [K04361; EC 2.7.10.1]
- FGFR1 (144235898): fibroblast growth factor receptor 1 [K04362; EC 2.7.10.1]
- PDGFRA (144226383): platelet-derived growth factor receptor alpha [K04363; EC 2.7.10.1]
- RAF1 (144221159): RAF proto-oncogene serine/threonine-protein kinase [K04366; EC 2.7.11.1]
- MAP2K1 (144217272): mitogen-activated protein kinase kinase 1 [K04368; EC 2.7.12.2]
- MAP2K2 (144216943): mitogen-activated protein kinase kinase 2 [K04369; EC 2.7.12.2]
- MAPK1 (144216498): mitogen-activated protein kinase 1/3 [K04371; EC 2.7.11.24]
- MAPK3 (144228564): mitogen-activated protein kinase 1/3 [K04371; EC 2.7.11.24]
- AXIN2 (144244984): axin 2 [K04385]
- RAC1 (144227158): Ras-related C3 botulinum toxin substrate 1 [K04392]
- CDC42 (144241058): cell division control protein 42 [K04393]
- TAOK1 (144219795): thousand and one amino acid protein kinase [K04429; EC 2.7.11.1]
- TAOK2 (144228551): thousand and one amino acid protein kinase [K04429; EC 2.7.11.1]
- TAOK3 (144233191): thousand and one amino acid protein kinase [K04429; EC 2.7.11.1]
- MAP2K3 (144217090): mitogen-activated protein kinase kinase 3 [K04432; EC 2.7.12.2]
- MAPK9 (144216810): mitogen-activated protein kinase 8/9/10 (c-Jun N-terminal kinase) [K04440; EC 2.7.11.24]
- MAPK8 (144217028): mitogen-activated protein kinase 8/9/10 (c-Jun N-terminal kinase) [K04440; EC 2.7.11.24]
- MAPK10 (144232328): mitogen-activated protein kinase 8/9/10 (c-Jun N-terminal kinase) [K04440; EC 2.7.11.24]
- MAPK13 (144224078): p38 MAP kinase [K04441; EC 2.7.11.24]
- MAPK14 (144224079): p38 MAP kinase [K04441; EC 2.7.11.24]
- MAPK11 (144226432): p38 MAP kinase [K04441; EC 2.7.11.24]
- MAPK12 (144226613): p38 MAP kinase [K04441; EC 2.7.11.24]
- CHUK (144243624): inhibitor of nuclear factor kappa-B kinase subunit alpha [K04467; EC 2.7.11.10]
- TCF7L2 (144244218): transcription factor 7-like 2 [K04491]
- EP300 (144226488): E1A/CREB-binding protein [K04498; EC 2.3.1.48]
- CREBBP (144230418): E1A/CREB-binding protein [K04498; EC 2.3.1.48]
- PSEN1 (144220527): presenilin 1 [K04505; EC 3.4.23.-]
- VANGL2 (144228176): vang-like [K04510]
- VANGL1 (144234022): vang-like [K04510]
- PRICKLE3 (144222464): prickle [K04511]
- PRICKLE1 (144222682): prickle [K04511]
- PRICKLE2 (144228444): prickle [K04511]
- PRICKLE4 (144232208): prickle [K04511]
- DAAM2 (144232222): dishevelled associated activator of morphogenesis [K04512]
- DAAM1 (144235275): dishevelled associated activator of morphogenesis [K04512]
- RHOA (144242152): Ras homolog gene family, member A [K04513]
- ROCK1 (144243048): Rho-associated protein kinase 1 [K04514; EC 2.7.11.39]
- PSEN2 (144244521): presenilin 2 [K04522; EC 3.4.23.-]
- CELSR1 (144226504): cadherin EGF LAG seven-pass G-type receptor 1 [K04600]
- CELSR2 (144232766): cadherin EGF LAG seven-pass G-type receptor 2 [K04601]
- CELSR3 (144242408): cadherin EGF LAG seven-pass G-type receptor 3 [K04602]
- NFKBIA (144235642): NF-kappa-B inhibitor alpha [K04734]
- RELA (144227977): transcription factor p65 [K04735]
- SCN5A (144239843): voltage-gated sodium channel type V alpha [K04838]
- SCN1B (144239656): voltage-gated sodium channel type I beta [K04845]
- SCN2B (144243087): voltage-gated sodium channel type II beta [K04846]
- SCN3B (144230721): voltage-gated sodium channel type III beta [K04847]
- SCN4B (144243102): voltage-gated sodium channel type IV beta [K04848]
- ERBB2 (144243992): receptor tyrosine-protein kinase erbB-2 [K05083; EC 2.7.10.1]
- IGF1R (144230199): insulin-like growth factor 1 receptor [K05087; EC 2.7.10.1]
- PDGFRB (144235463): platelet-derived growth factor receptor beta [K05089; EC 2.7.10.1]
- FLT4 (144216886): FMS-like tyrosine kinase 4 [K05097; EC 2.7.10.1]
- KDR (144226379): kinase insert domain protein receptor [K05098; EC 2.7.10.1]
- MET (144224938): proto-oncogene tyrosine-protein kinase Met [K05099; EC 2.7.10.1]
- RYK (144221786): RYK receptor-like tyrosine kinase [K05128; EC 2.7.10.1]
- 144222280: gamma-aminobutyric acid receptor subunit alpha [K05175]
- GABRA4 (144226340): gamma-aminobutyric acid receptor subunit alpha [K05175]
- GABRA2 (144226410): gamma-aminobutyric acid receptor subunit alpha [K05175]
- GABRA5 (144227582): gamma-aminobutyric acid receptor subunit alpha [K05175]
- GABRA6 (144245358): gamma-aminobutyric acid receptor subunit alpha [K05175]
- GABRA1 (144245378): gamma-aminobutyric acid receptor subunit alpha [K05175]
- GABRB3 (144216773): gamma-aminobutyric acid receptor subunit beta [K05181]
- GABRB1 (144226339): gamma-aminobutyric acid receptor subunit beta [K05181]
- 144245379: gamma-aminobutyric acid receptor subunit beta [K05181]
- GABRD (144231432): gamma-aminobutyric acid receptor subunit delta [K05184]
- GABRE (144226845): gamma-aminobutyric acid receptor subunit epsilon [K05185]
- GABRG1 (144226411): gamma-aminobutyric acid receptor subunit gamma [K05186]
- GABRG3 (144227555): gamma-aminobutyric acid receptor subunit gamma [K05186]
- GABRG2 (144245376): gamma-aminobutyric acid receptor subunit gamma [K05186]
- GABRP (144226000): gamma-aminobutyric acid receptor subunit pi [K05189]
- GABRQ (144235912): gamma-aminobutyric acid receptor subunit theta [K05192]
- ATN1 (144227468): atrophin-1 (dentatorubral-pallidoluysian atrophy protein) [K05626]
- CDH1 (144224578): cadherin 1, type 1, E-cadherin [K05689]
- CTNND1 (144218908): catenin (cadherin-associated protein), delta 1 [K05690]
- CTNNA2 (144229572): catenin alpha [K05691]
- CTNNA1 (144235232): catenin alpha [K05691]
- CTNNA3 (144243583): catenin alpha [K05691]
- ACTG1 (144224458): actin beta/gamma 1 [K05692]
- ACTB (144227174): actin beta/gamma 1 [K05692]
- ACTN1 (144234016): actinin alpha 1/4 [K05699]
- ACTN4 (144239716): actinin alpha 1/4 [K05699]
- VCL (144243500): vinculin [K05700]
- AFDN (144226078): afadin [K05702]
- PTK2 (144219889): focal adhesion kinase 1 [K05725; EC 2.7.10.2]
- VAV3 (144232714): guanine nucleotide exchange factor VAV [K05730]
- VAV2 (144240318): guanine nucleotide exchange factor VAV [K05730]
- VAV1 (144241503): guanine nucleotide exchange factor VAV [K05730]
- ARHGAP35 (144217467): glucocorticoid receptor DNA-binding factor 1 [K05732]
- ENAH (144244571): enabled [K05746]
- CYFIP1 (144240306): cytoplasmic FMR1 interacting protein [K05749]
- CYFIP2 (144245413): cytoplasmic FMR1 interacting protein [K05749]
- NCKAP1 (144217836): NCK-associated protein 1 [K05750]
- NCKAP1L (144222823): NCK-associated protein 1 [K05750]
- ABI2 (144217897): abl interactor 2 [K05751]
- BRK1 (144221108): chromosome 3 open reading frame 10 [K05752]
- WASF1 (144244614): WAS protein family, member 1 [K05753]
- ARPC5 (144230891): actin related protein 2/3 complex, subunit 5 [K05754]
- ARPC5L (144234879): actin related protein 2/3 complex, subunit 5 [K05754]
- ARPC4 (144221101): actin related protein 2/3 complex, subunit 4 [K05755]
- ARPC3 (144218173): actin related protein 2/3 complex, subunit 3 [K05756]
- ARPC1B (144227145): actin related protein 2/3 complex, subunit 1A/1B [K05757]
- ARPC1A (144227147): actin related protein 2/3 complex, subunit 1A/1B [K05757]
- ARPC2 (144218702): actin related protein 2/3 complex, subunit 2 [K05758]
- PTK2B (144234254): focal adhesion kinase 2 [K05871; EC 2.7.10.2]
- PALS1 (144234029): MAGUK p55 subfamily member 5 [K06091]
- MPDZ (144237148): multiple PDZ domain protein [K06095]
- AMOTL2 (144221787): angiomotin like [K06104]
- AMOTL1 (144240659): angiomotin like [K06104]
- PSENEN (144239676): presenilin enhancer 2 [K06170]
- NCSTN (144228282): nicastrin [K06171]
- APH1B (144217856): gamma-secretase subunit APH-1 [K06172]
- APH1A (144238678): gamma-secretase subunit APH-1 [K06172]
- PPP1CC (144218123): serine/threonine-protein phosphatase PP1 catalytic subunit [K06269; EC 3.1.3.16]
- PPP1CA (144237741): serine/threonine-protein phosphatase PP1 catalytic subunit [K06269; EC 3.1.3.16]
- PPP1CB (144239958): serine/threonine-protein phosphatase PP1 catalytic subunit [K06269; EC 3.1.3.16]
- VASP (144217592): vasodilator-stimulated phosphoprotein [K06274]
- CDH5 (144224512): cadherin 5, type 2, VE-cadherin [K06533]
- YWHAE (144219585): 14-3-3 protein epsilon [K06630]
- ADAM10 (144218079): disintegrin and metalloproteinase domain-containing protein 10 [K06704; EC 3.4.24.81]
- CDH3 (144224508): cadherin 3, type 1, P-cadherin [K06796]
- CDH4 (144225133): cadherin 4, type 1, R-cadherin [K06797]
- CDH11 (144224510): cadherin 11, type 2, OB-cadherin [K06803]
- CDH12 (144228843): cadherin 12, type 2, N-cadherin 2 [K06804]
- CDH15 (144223446): cadherin 15, M-cadherin [K06809]
- CDH16 (144224492): cadherin 16, KSP-cadherin [K06810]
- CDH23 (144243578): cadherin 23 [K06813]
- IKBKB (144239110): inhibitor of nuclear factor kappa-B kinase subunit beta [K07209; EC 2.7.11.10]
- IKBKG (144229648): inhibitor of nuclear factor kappa-B kinase subunit gamma [K07210]
- GJA1 (144228872): gap junction alpha-1 protein [K07372]
- 144235436: gap junction alpha-1 protein [K07372]
- DSG1 (144223165): desmoglein 1 [K07596]
- DSG2 (144223163): desmoglein 2 [K07597]
- DSG3 (144223126): desmoglein 3 [K07598]
- DSG4 (144223164): desmoglein 4 [K07599]
- DSC1 (144223127): desmocollin 1 [K07600]
- KRT39 (144243945): keratin, type I cytoskeletal 39 [K07604]
- KRT12 (144244030): keratin, type I cytoskeletal 12 [K07604]
- KRT19 (144244062): LOW QUALITY PROTEIN: keratin, type I cytoskeletal 19 [K07604]
- DES (144218618): desmin [K07610]
- KRAS (144240285): GTPase KRas [K07827]
- NRAS (144233955): GTPase NRas [K07828]
- RRAS (144217741): Ras-related protein R-Ras [K07829]
- RRAS2 (144229162): Ras-related protein R-Ras2 [K07830]
- MRAS (144225478): Ras-related protein M-Ras [K07831]
- RAC2 (144229951): Ras-related C3 botulinum toxin substrate 2 [K07860]
- LATS2 (144216160): serine/threonine-protein kinase LATS1/2 [K08791; EC 2.7.11.1]
- LATS1 (144241416): serine/threonine-protein kinase LATS1/2 [K08791; EC 2.7.11.1]
- 144222572: casein kinase 1, alpha [K08957; EC 2.7.11.1]
- CSNK1A1 (144235469): casein kinase 1, alpha [K08957; EC 2.7.11.1]
- TEAD2 (144217545): transcriptional enhancer factor [K09448]
- TEAD3 (144224082): transcriptional enhancer factor [K09448]
- TEAD4 (144227525): transcriptional enhancer factor [K09448]
- TEAD1 (144229170): transcriptional enhancer factor [K09448]
- JUP (144244035): junction plakoglobin [K10056]
- MYO7A (144234262): myosin VIIa [K10359]
- DSP (144236337): desmoplakin [K10381]
- YWHAZ (144218396): 14-3-3 protein beta/theta/zeta [K16197]
- YWHAQ (144220667): 14-3-3 protein beta/theta/zeta [K16197]
- 144222357: 14-3-3 protein beta/theta/zeta [K16197]
- YWHAB (144232438): 14-3-3 protein beta/theta/zeta [K16197]
- YWHAH (144229449): 14-3-3 protein gamma/eta [K16198]
- YWHAG (144242835): 14-3-3 protein gamma/eta [K16198]
- 144222404: protocadherin delta 1 [K16498]
- PCDH20 (144224747): protocadherin delta 1 [K16498]
- 144233286: protocadherin delta 1 [K16498]
- PCDH9 (144234542): protocadherin delta 1 [K16498]
- PCDH1 (144235284): protocadherin delta 1 [K16498]
- PCDH15 (144224299): protocadherin-15 [K16500]
- FAT2 (144235440): protocadherin Fat 1/3 [K16506]
- FAT1 (144240674): protocadherin Fat 1/3 [K16506]
- FAT3 (144245192): protocadherin Fat 1/3 [K16506]
- FAT4 (144237229): protocadherin Fat 4 [K16669]
- AJUBA (144236719): LIM domain-containing protein [K16682]
- LIMD1 (144242304): LIM domain-containing protein [K16682]
- NF2 (144229543): merlin [K16684]
- SAV1 (144229263): scaffold protein salvador [K16686]
- WWTR1 (144233090): WW domain-containing transcription regulator protein 1 [K16820]
- ACTR2 (144233466): actin-related protein 2 [K17260]
- ROCK2 (144220645): Rho-associated protein kinase 2 [K17388; EC 2.7.11.39]
- ACTR3B (144229545): actin-related protein 3 [K18584]
- ACTR3 (144244344): actin-related protein 3 [K18584]
- SHOC2 (144230234): leucine-rich repeat protein SHOC2 [K19613]
- ANKRD6 (144220096): ankyrin repeat domain-containing protein 6 [K21435]
- USH1C (144229148): harmonin [K21877]
- USH1G (144225572): Usher syndrome type-1G protein [K21878]
- TMC6 (144225106): transmembrane channel-like protein [K21988]
- TMC8 (144225115): transmembrane channel-like protein [K21988]
- TMC4 (144225747): transmembrane channel-like protein [K21988]
- TMC1 (144227684): transmembrane channel-like protein [K21988]
- TMC2 (144233948): transmembrane channel-like protein [K21988]
- TMC7 (144239258): transmembrane channel-like protein [K21988]
- TMC5 (144239294): transmembrane channel-like protein [K21988]
- TMC3 (144240042): transmembrane channel-like protein [K21988]
- CTNND2 (144219440): catenin delta-2 [K23491]
- CIB2 (144240064): calcium and integrin-binding protein 2 [K23837]
- LHFPL3 (144217396): LHFPL tetraspan subfamily member protein [K23893]
- LHFPL4 (144221133): LHFPL tetraspan subfamily member protein [K23893]
- LHFPL6 (144222140): LHFPL tetraspan subfamily member protein [K23893]
- LHFPL5 (144224009): LHFPL tetraspan subfamily member protein [K23893]
- LHFPL2 (144228093): LHFPL tetraspan subfamily member protein [K23893]
- LHFPL1 (144245336): LHFPL tetraspan subfamily member protein [K23893]
- TMIE (144242330): transmembrane inner ear expressed protein [K23907]
- PCDH19 (144233589): protocadherin-19, delta 2 [K28837]
- PKP3 (144239342): plakophilin 3 [K28841]
